Organism: Tessaracoccus flavescens SST-39T, genome GCF_001998865.1 (Actinomycetota); 3 of 8 orthologous groups of one pathway present.

- PlsC, 1-acyl-sn-glycerol-3-phosphate acyltransferase (COG0204; EC 2.3.1.51): BW733_RS02275 (WP_077347530.1, 255 aa), BW733_RS06880 (WP_077349117.1, 264 aa), BW733_RS15055 (WP_161490258.1, 257 aa), BW733_RS16025 (WP_077352064.1, 263 aa)
- Cls, Phosphatidylserine/phosphatidylglycerophosphate/cardiolipin synthase (COG1502; EC 2.7.8.8): BW733_RS13005 (WP_237268195.1, 410 aa)
- PgsA, Phosphatidylglycerophosphate synthase (COG0558; EC 2.7.8.5): BW733_RS04655 (WP_077348327.1, 197 aa), BW733_RS15090 (WP_077351769.1, 202 aa), BW733_RS16970 (WP_077352403.1, 197 aa)
Not found in this genome: PlsB (COG2937), CdsA (COG0575), Psd (COG0688), PgpA (COG1267), PgpB (COG0671)

Pathway or system: Phospholipid biosynthesis.
